Organism: Oryza sativa Indica Group

Inferred computationally, by protein orthology, from the curated rice pathway; names of forms and residue numbers follow that pathway's proteins.

Steps (the source gives no order):

(1) Aromatic-L-amino-acid decarboxylase
Inputs: L-Trp
Outputs: CO2 + tryptamine
Compartment: cytosol
Catalysed by: Tryptophan decarboxylase, aromatic-L-amino-acid decarboxylase activity (EC 4.1.1.28)
Where:
  L-Trp = L-tryptophan zwitterion
  Tryptophan decarboxylase = any of BGIOSGA027681, BGIOSGA017742, BGIOSGA032028, BGIOSGA031968, BGIOSGA027967, BGIOSGA040468
Leads on, in another pathway, to: Strictosidine synthase; tryptamine+H2O+O2->ammonia+indole acetaldehyde+H2O2; tryptamine+O2+NADPH->N-hydroxyl-tryptamine+H2O+NADP+

(2) serotonin+caffeoyl-CoA->H++caffeoylserotonin+coenzyme A
Inputs: 5HT + caffeoyl-CoA
Outputs: H+ + caffeoylserotonin + CoA-SH
Compartment: cytosol
Catalysed by: BGIOSGA011436, hydroxycinnamoyltransferase activity
Where:
  5HT = serotonin(1+)
  CoA-SH = coenzyme A(4-)

(3) feruloyl-CoA+serotonin->H++feruloylserotonin+coenzyme A
Inputs: feruloyl-CoA + 5HT
Outputs: H+ + feruloylserotonin + CoA-SH
Compartment: cytosol
Where:
  feruloyl-CoA = trans-feruloyl-CoA

(4) 4-coumaroyl-CoA+serotonin->H++p-coumaroylserotonin+coenzyme A
Inputs: 4-coumaroyl-CoA + 5HT
Outputs: H+ + p-coumaroylserotonin + CoA-SH
Compartment: cytosol

(5) serotonin+(E)-cinnamoyl-CoA->H++cinnamoylserotonin+coenzyme A
Inputs: 5HT + (E)-cinnamoyl-CoA
Outputs: H+ + cinnamoylserotonin + CoA-SH
Compartment: cytosol

Participating genes (7): BGIOSGA011436, BGIOSGA017742, BGIOSGA027681, BGIOSGA027967, BGIOSGA031968, BGIOSGA032028, BGIOSGA040468

Pathway: Hydroxycinnamic acid serotonin amides biosynthesis
Plant Reactome R-OSI-1119344; GO: obsolete serotonin biosynthetic process from L-tryptophan (GO:0006587)

Parent pathway: Secondary metabolism